Organism: Erigeron canadensis
Source: MapMan bin assignment (PLAZA 5.0)

Genes assigned to this bin (2):
- ECA233G0367
- ECA238G2194

MapMan bin: Cellular respiration > tricarboxylic acid cycle > isocitrate dehydrogenase heterodimer > regulatory component
Identifier: 2.3.3.2
Parent bin: Cellular respiration > tricarboxylic acid cycle > isocitrate dehydrogenase heterodimer
